MAGEF1
Organism: Homo sapiens
Evidence: text mining, prediction, high-throughput screens or automatic expansion of pathway diagrams; not curated as such by hand
Identifier: Q9HAY2
Protein name: Melanoma-associated antigen F1

Text-mined or predicted regulation:
- E2F4 (Transcription factor E2F4) regulates transcription of MAGEF1 [HTRIdb, PAZAR, DoRothEA confidence D; PMID 17531812]
- Transcription factors without a cited paper, each regulates transcription of MAGEF1: CTCF, ESR1, ETS1, FOS, GATA3, HNF4A, SOX2, STAT1, TFAP2C [PAZAR, DoRothEA confidence D]; E2F1 [RegNetwork, TRED, DoRothEA confidence D]; FLI1 [HOCOMOCO, ReMap, DoRothEA confidence C]